MapMan bin: Phytohormone action > signalling peptides > NCRP (non-cysteine-rich-peptide) category > phytosulfokine activity > pythosulfokine precursor polypeptide (PSK)
Species: Oryza sativa Kitaake
Database: MapMan bin assignment (PLAZA 5.0)
Identifier: 11.10.1.2.1
Parent bin: Phytohormone action > signalling peptides > NCRP (non-cysteine-rich-peptide) category > phytosulfokine activity

Genes assigned to this bin (7):
- OsKitaake06g223800
- OsKitaake03g100100
- OsKitaake11g032600
- OsKitaake07g019500
- OsKitaake11g166100
- OsKitaake12g036900
- OsKitaake03g287700
